Pathway: O-Antigen repeat unit biosynthesis - Paenibacillus beijingensis
KEGG pathway pbj00542
Organism: Paenibacillus beijingensis (Prokaryotes > Bacteria > Bacilli > Paenibacillus)
Genes are placed on KEGG's reference pathway by orthology. The organism may not use every step.
Class: Metabolism > Glycan biosynthesis and metabolism

Genes
  VN24_08090: UDP-phosphate N-acetylglucosaminyl 1-phosphate transferase [K02851; EC 2.7.8.33, 2.7.8.35]
